Interactions between immune cells and microRNAs in tumor microenvironment
Organism: Pan troglodytes. WikiPathways WP4559.
This pathway was inferred from Homo sapiens pathway WP4559.gpml (WP4559_r137119) with a 82.0% conversion rate.
Classified as: natural T-regulatory cell; cancer; professional antigen presenting cell; immune response pathway; natural killer cell; T cell; antigen processing and presentation pathway; neoplastic cell; lymphocyte; macrophage

The interplay between immune cells and microRNAs in the tumor microenvironment (TME). MRX34 and MRG‐106 (cobomarsen) are miRNA therapeutic agents.
Adapted from figure 1 in Cortez et al.

Steps of the pathway (the order is not curated; it follows the arrows of the diagram):
1. ptr-mir-155 (MIR155) [t cell] -| IFN-a/b Signaling [t cell]
2. ptr-mir-155 (MIR155) [t cell] -| SOCS1 [t cell]
3. SOCS1 [t cell] -| (IL2RA, IL2RB, IL2RG)
4. (TLR4, IRAK4, TRAF6) -> ptr-mir-21 (MIR21) [macrophage]
5. (TLR4, IRAK4, TRAF6) -> (NFKB1, NFKB2)
6. ptr-mir-21 (MIR21) [macrophage] -| STAT3 [macrophage]
7. (NFKB1, NFKB2) -| (MIR24-2, ptr-mir-23a (MIR23A), ptr-mir-27a (MIR27A))
8. LPS binds TLR4 [macrophage]
9. (MIR138-1, ptr-mir-138 (MIR138)) -| CTLA4 [t cell]
10. (MIR138-1, ptr-mir-138 (MIR138)) -| PDCD1 [t cell]
11. CTLA4 [t cell] binds CD80
12. CTLA4 [t cell] binds CD86
13. MIR146A [macrophage] -| TRAF6 [macrophage]
14. STAT6 [macrophage] -> (MIR24-2, ptr-mir-23a (MIR23A), ptr-mir-27a (MIR27A))
15. IL4 binds IL4R [macrophage]
16. MRX34 -> ptr-mir-34a (MIR34A) [cancer cell]
17. ptr-mir-34a (MIR34A) [cancer cell] -| CD274 [cancer cell]
18. ptr-mir-34a (MIR34A) [cancer cell] -| CCL2 [cancer cell]
19. CD274 [cancer cell] binds PDCD1 [t cell]
20. CCL2 [cancer cell] -> CCL2
21. MHC binds (TRA, TRB)
22. ptr-mir-21 (MIR21) [cancer cell] -| PIAS3 [cancer cell]
23. PIAS3 [cancer cell] -| STAT3 [cancer cell]
24. STAT3 [cancer cell] -| (CCL5, CXCL10)
25. (CCL5, CXCL10) -> (CCL5, CXCL10)
26. (CCL5, CXCL10) -> Lymphocyte
27. Lymphocyte => Regulatory T cell (dashed line)
28. Regulatory T cell -> EV (ptr-let-7d (MIRLET7D))
29. EV (ptr-let-7d (MIRLET7D)) -| Th1 cell
30. (MIR138-1, ptr-mir-138 (MIR138)) -| CD274 [cancer cell]
31. Cancer cell -> EV (MIR212, MIR203A, ptr-mir-203 (MIR203))
32. Cancer cell -> EV (MIR24-1, MIR24-2, ptr-mir-214 (MIR214))
33. Cancer cell -> EV (ptr-mir-21 (MIR21), ptr-mir-29a (MIR29A))
34. Cancer cell -> EV (MIR210, ptr-mir-23a (MIR23A))
35. EV (MIR212, MIR203A, ptr-mir-203 (MIR203)) -> APC
36. EV (MIR24-1, MIR24-2, ptr-mir-214 (MIR214)) -> Lymphocyte
37. EV (ptr-mir-21 (MIR21), ptr-mir-29a (MIR29A)) -> (TLR7, TLR8)
38. (TLR7, TLR8) -> (NFKB1, NFKB2)
39. EV (MIR210, ptr-mir-23a (MIR23A)) -| NK
40. MRG-106 (cobomarsen) -| ptr-mir-155 (MIR155) [cancer cell]
41. (TGFB1, TGFB2, TGFB3) binds TGFBR2 [cancer cell]
42. TGFBR2 [cancer cell] -| ptr-mir-34a (MIR34A) [cancer cell]

Gene products (47): MIR155, TLR4, TGFBR2, SOCS1, IL2RA, CTLA4, CD80, CD86, MIR138-1, MIR138, PDCD1, MIR212, MIR203, MIR34A, CD274, MIR200A, MIR200B, MIR200C, MIR21, PIAS3, STAT3, CCL5, CXCL10, CCL2, TGFB1, TGFB2, TGFB3, IL2RB, IL2RG, MIR24-1, MIR24-2, MIR214, MIRLET7D, MIR210, MIR23A, MIR29A, IRAK4, TRAF6, MIR27A, STAT6, MIR146A, TLR7, TLR8, NFKB1, NFKB2, IL4, IL4R

Small molecules: MRX34, LPS, MRG-106 (cobomarsen)

Diagram labels: Macrophage; T cell
References:
- Cortez MA et al. (2019) Role of miRNAs in immune responses and immunotherapy in cancer. Genes Chromosomes Cancer. PMID 30578699